Pentose phosphate pathway in Noviherbaspirillum saxi

Class: Carbohydrate degradation. Proteins placed by automatic annotation (unreviewed entries).

Sub-pathway: D-ribose 5-phosphate from D-ribulose 5-phosphate (non-oxidative stage)
Step 1 of 1: ribose-5-phosphate isomerase (EC 5.3.1.6). Genes: rpiA (D3871_06235, A0A3A3G7M8)
  aldehydo-D-ribose 5-phosphate = D-ribulose 5-phosphate [RHEA:14657]

Sub-pathway: D-glyceraldehyde 3-phosphate and beta-D-fructose 6-phosphate from D-ribose 5-phosphate and D-xylulose 5-phosphate (non-oxidative stage)
Step 2 of 3: transaldolase (EC 2.2.1.2). Genes: tal (D3871_06195, A0A3A3FUE0)
  D-sedoheptulose 7-phosphate + D-glyceraldehyde 3-phosphate = D-erythrose 4-phosphate + beta-D-fructose 6-phosphate [RHEA:17053]

Sub-pathway: D-ribulose 5-phosphate from D-glucose 6-phosphate (oxidative stage)
Step 1 of 3: glucose-6-phosphate dehydrogenase (NADP(+)) (EC 1.1.1.49); glucose-6-phosphate dehydrogenase [NAD(P)(+)] (EC 1.1.1.363). Genes: zwf (D3871_22860, A0A3A3FR10), zwf (D3871_27440, A0A3A3FZ40)
  D-glucose 6-phosphate + NADP(+) = 6-phospho-D-glucono-1,5-lactone + NADPH + H(+) [RHEA:15841]
